Target: Dio1
Organism: Mus musculus (translated from human by orthology)
Evidence: text mining, prediction, high-throughput screens or automatic expansion of pathway diagrams; not curated as such by hand
Identifier: A0A0R4J1U2

Text-mined or predicted regulation:
1. Kat7 (Histone acetyltransferase KAT7) induces transcription of Dio1 [ExTRI; PMID 17344214]
2. Ncoa1 (Nuclear receptor coactivator 1) induces transcription of Dio1 [ExTRI; PMID 17344214]
3. Ncor1 induces transcription of Dio1 [ExTRI; PMID 15601853]
4. Ncor2 induces transcription of Dio1 [ExTRI; PMID 15601853]
5. Transcription factors without a cited paper, each regulates transcription of Dio1: Cebpa, Egr1, Tfap2c [PAZAR, DoRothEA confidence D]; Hnf4g [ReMap, DoRothEA confidence D]